Organism: Afipia clevelandensis ATCC 49720. Proteins placed by automatic annotation (unreviewed entries).

Sub-pathway: GDP-L-fucose from GDP-alpha-D-mannose
Step 2 of 2: GDP-L-fucose synthase (EC 1.1.1.271). Genes: fcl (HMPREF9696_01895, K8PBG7)
  GDP-beta-L-fucose + NADP(+) = GDP-4-dehydro-alpha-D-rhamnose + NADPH + H(+) [RHEA:18885]

Pathway: GDP-L-fucose biosynthesis via de novo pathway (nucleotide-sugar biosynthesis) in Afipia clevelandensis ATCC 49720.
